One subsystem of AGORA2 Clostridium botulinum A3 str Loch Maree, a genome-scale metabolic model of Clostridium botulinum A3 str Loch Maree, version 2.01: 4 reactions and 6 genes.

reaction | equation | compartment | EC | gene rule | PMID
Retinol Dehydrogenase (All-Trans) | NAD+ + All-trans-Retinol <-> H+ + NADH + All-trans-Retinal | cytosol | 1.1.1.1, 1.1.1.105 | WP_012344197.1 or WP_012343158.1 or CLK_RS01925 | -
Retinol Isomerase (11-Cis) | All-trans-Retinol <-> 11-cis-retinol | cytosol | 5.2.1.7 | WP_012344289.1 | -
Long-Chain-Alcohol O-Fatty-Acyltransferase | Palmitoyl-CoA (n-C16:0CoA) + 11-cis-retinol <-> 11-Cis-Retinyl-Palmitate + CoA | cytosol | 2.3.1.75, 2.3.1.76, 2.3.1.135 | WP_012343676.1 or CLK_RS12245 | -
Acyl-CoA:retinol O-acyltransferase | Acyl coenzyme A + All-trans-Retinol <-> Retinyl Ester + CoA + H+ | cytosol | - | CLK_RS12245 or WP_012343676.1 | -

Subsystem: Vitamin A metabolism